Organism: Dictyoglomus thermophilum H-6-12. Proteins placed by automatic annotation (unreviewed entries).

Sub-pathway: malonyl-CoA from acetyl-CoA
Step 1 of 1: biotin carboxylase (EC 6.3.4.14). Genes: accC (DICTH_0897, B5YE01)
  N(6)-biotinyl-L-lysyl-[protein] + hydrogencarbonate + ATP = N(6)-carboxybiotinyl-L-lysyl-[protein] + ADP + phosphate + H(+) [RHEA:13501]
Step 1 of 1: acetyl-CoA carboxytransferase (EC 2.1.3.15). Genes: accA (DICTH_1281, B5YEZ5), accD (DICTH_1282, B5YEZ6)
  N(6)-carboxybiotinyl-L-lysyl-[protein] + acetyl-CoA = N(6)-biotinyl-L-lysyl-[protein] + malonyl-CoA [RHEA:54728]

Pathway: malonyl-CoA biosynthesis (lipid metabolism) in Dictyoglomus thermophilum H-6-12.
